Organism: Chondrus crispus
Source: MapMan bin assignment (Mercator4 X4, Ensembl Plants 39)

Triskelion (2):
- CHC_T00009384001 (Clathrin heavy chain)
- CHC_T00008543001 (Clathrin heavy chain)

AP-1 trans-Golgi network cargo adaptor complex (3):
CHC_T00008798001, CHC_T00010217001, CHC_T00009316001

AP-2 cargo adaptor complex (1):
CHC_T00010217001

AP-3 Golgi to vacuole cargo adaptor complex (4):
- CHC_T00009541001 (AP-3 complex subunit sigma)
- CHC_T00010080001 (AP-3 complex subunit beta-1)
- CHC_T00009476001 (AP-3 complex subunit mu)
- CHC_T00008129001 (hypothetical protein)

Accessory factors (1):
CHC_T00000199001

MapMan bin: Vesicle trafficking > clathrin coated vesicle (CCV) machinery
Identifier: 22.1
Parent bin: Vesicle trafficking
Child terms with annotated genes: Vesicle trafficking > clathrin coated vesicle (CCV) machinery > clathrin triskelion (2); Vesicle trafficking > clathrin coated vesicle (CCV) machinery > AP-1 trans-Golgi network cargo adaptor complex (3); Vesicle trafficking > clathrin coated vesicle (CCV) machinery > AP-2 cargo adaptor complex (1); Vesicle trafficking > clathrin coated vesicle (CCV) machinery > AP-3 Golgi to vacuole cargo adaptor complex (4); Vesicle trafficking > clathrin coated vesicle (CCV) machinery > CCV accessory factors (1)
